Prephenate biosynthesis in Thauera humireducens

Class: Metabolic intermediate biosynthesis. Proteins placed by automatic annotation (unreviewed entries).

Sub-pathway: prephenate from chorismate
Step 1 of 1: chorismate mutase (EC 5.4.99.5); prephenate dehydratase (EC 4.2.1.51). Genes: AC731_000840 (A0A127KAD2)
  chorismate = prephenate [RHEA:13897]
  prephenate + H(+) = 3-phenylpyruvate + CO2 + H2O [RHEA:21648]
